Organism: Halapricum salinum CBA1105, genome GCF_004799665.1 (Euryarchaeota); 7 of 9 orthologous groups of one pathway present.

- NadB, Aspartate oxidase (COG0029; EC 1.4.3.16): DV733_RS05335 (WP_049994151.1, 504 aa), DV733_RS06735 (WP_049995483.1, 600 aa)
  L-aspartate + O2 = iminosuccinate + H2O2
- NadA, Quinolinate synthase (COG0379; EC 2.5.1.72): DV733_RS05340 (WP_202594298.1, 373 aa)
  iminosuccinate + dihydroxyacetone phosphate = quinolinate + phosphate + 2 H2O + H(+)
- NadC, Nicotinate-nucleotide pyrophosphorylase (COG0157; EC 2.4.2.19): DV733_RS05330 (WP_049994150.1, 273 aa)
  nicotinate beta-D-ribonucleotide + CO2 + diphosphate = quinolinate + 5-phospho-alpha-D-ribose 1-diphosphate + 2 H(+)
- PncB, Nicotinate phosphoribosyltransferase (COG1488; EC 6.3.4.21): DV733_RS00205 (WP_049993188.1, 385 aa)
  5-phospho-alpha-D-ribose 1-diphosphate + nicotinate + ATP + H2O = nicotinate beta-D-ribonucleotide + ADP + phosphate + diphosphate
- NadE, NAD+ synthase (COG0171; EC 6.3.1.5): DV733_RS07410 (WP_049995298.1, 276 aa)
  deamido-NAD(+) + NH4(+) + ATP = AMP + diphosphate + NAD(+) + H(+)
- NadR, Nicotinamide mononucleotide adenylyltransferase (COG1056; EC 2.7.7.1): DV733_RS04115 (WP_049993924.1, 184 aa)
  beta-nicotinamide D-ribonucleotide + ATP + H(+) = diphosphate + NAD(+)
- PncC, Nicotinamide mononucleotide deamidase (COG1546; EC 3.5.1.42): DV733_RS14750 (WP_049992747.1, 170 aa), DV733_RS16685 (WP_049994281.1, 170 aa)
  beta-nicotinamide D-ribonucleotide + H2O = nicotinate beta-D-ribonucleotide + NH4(+)
Not found in this genome: NadD (COG1057), NadR3 (COG3172)

Pathway or system: NAD biosynthesis.
